Isopentenyl diphosphate biosynthesis via DXP pathway in Camellia sinensis

Class: Isoprenoid biosynthesis. Proteins placed by automatic annotation (unreviewed entries).

Sub-pathway: isopentenyl diphosphate from 1-deoxy-D-xylulose 5-phosphate
Step 1 of 6: 1-deoxy-D-xylulose-5-phosphate reductoisomerase (EC 1.1.1.267). Genes: A0A0K0MIF9, HYC85_003120 (A0A7J7IBG8)
  2-C-methyl-D-erythritol 4-phosphate + NADP(+) = 1-deoxy-D-xylulose 5-phosphate + NADPH + H(+) [RHEA:13717]
Step 4 of 6: 2-C-methyl-D-erythritol 2,4-cyclodiphosphate synthase (EC 4.6.1.12). Genes: A0A3G3IRE9
  4-CDP-2-C-methyl-D-erythritol 2-phosphate = 2-C-methyl-D-erythritol 2,4-cyclic diphosphate + CMP [RHEA:23864]

Not placed at a step:
Other members. Genes: MCT (A0A411G176), HYC85_026441 (A0A7J7G3M7), HYC85_010045 (A0A7J7HIP5)
